MapMan bin: Protein biosynthesis > organelle machinery > mitochondrial ribosome > large ribosomal subunit proteome > component mtRPL13
Species: Sorghum bicolor
Database: MapMan bin assignment (PLAZA 5.0)
Identifier: 17.7.1.1.12
Parent bin: Protein biosynthesis > organelle machinery > mitochondrial ribosome > large ribosomal subunit proteome

Genes assigned to this bin (1):
- LOC8078675 (50S ribosomal protein L13)
